UDP-N-acetyl-alpha-D-glucosamine biosynthesis in Clostridium saccharoperbutylacetonicum N1-4(HMT)

Class: Nucleotide-sugar biosynthesis. Proteins placed by automatic annotation (unreviewed entries).

Sub-pathway: UDP-N-acetyl-alpha-D-glucosamine from N-acetyl-alpha-D-glucosamine 1-phosphate
Step 1 of 1: UDP-N-acetylglucosamine diphosphorylase (EC 2.7.7.23); glucosamine-1-phosphate N-acetyltransferase (EC 2.3.1.157). Genes: glmU (Cspa_c01040, M1M7J5)
  N-acetyl-alpha-D-glucosamine 1-phosphate + UTP + H(+) = UDP-N-acetyl-alpha-D-glucosamine + diphosphate [RHEA:13509]
  alpha-D-glucosamine 1-phosphate + acetyl-CoA = N-acetyl-alpha-D-glucosamine 1-phosphate + CoA + H(+) [RHEA:13725]
